One subsystem of Paraburkholderia_fungorum_MAG_05_testmultiplegenomes (TheMEMOLab/SalmonMicrobialGenomeAtlas_SMGA), a genome-scale metabolic model of Paraburkholderia fungorum: 28 reactions and 51 genes.

- (R)-2,3-Dihydroxy-3-methylpentanoate + NADP+ ⇌ (R)-3-Hydroxy-3-methyl-2-oxopentanoate + H+ + NADPH in the cytosol. (R)-2,3-Dihydroxy-3-methylpentanoate:NADP+ oxidoreductase, encoded by Paraburkholderia_fungorum_MAG_05__testmultiplegenomes.RAST.CDS.8347.
- (S)-3-Hydroxyisobutyryl-CoA + H2O → 3-hydroxy-2-methylpropanoate + CoA + H+ in the cytosol. 3-hydroxyisobutyryl-CoA hydrolase (EC 3.1.2.4), encoded by Paraburkholderia_fungorum_MAG_05__testmultiplegenomes.RAST.CDS.5446.
- 3-hydroxy-2-methylpropanoate + NAD+ → 2-methyl-3-oxopropanoate + H+ + NADH in the cytosol. 3 hydroxyisobutyrate dehydrogenase, encoded by (Paraburkholderia_fungorum_MAG_05__testmultiplegenomes.RAST.CDS.8952 or Paraburkholderia_fungorum_MAG_05__testmultiplegenomes.RAST.CDS.3806 or Paraburkholderia_fungorum_MAG_05__testmultiplegenomes.RAST.CDS.2371 or Paraburkholderia_fungorum_MAG_05__testmultiplegenomes.RAST.CDS.1511 or Paraburkholderia_fungorum_MAG_05__testmultiplegenomes.RAST.CDS.8305 or Paraburkholderia_fungorum_MAG_05__testmultiplegenomes.RAST.CDS.7760 or Paraburkholderia_fungorum_MAG_05__testmultiplegenomes.RAST.CDS.1676) or Paraburkholderia_fungorum_MAG_05__testmultiplegenomes.RAST.CDS.5444.
- 2-methyl-3-oxopropanoate + CoA + NAD+ → CO2 + NADH + Propanoyl-CoA in the cytosol. methylmalonate-semialdehyde dehydrogenase (EC 1.2.1.27), encoded by Paraburkholderia_fungorum_MAG_05__testmultiplegenomes.RAST.CDS.5443.
- 2 2-methylbutanoyl-CoA(4-) + O2 → 2 2-methylcrotonoyl-CoA(4-) + 2 H2O in the cytosol. (S)-2-methylbutanoyl-CoA:oxygen 2,3-oxidoreductase (EC 1.3.99.2), encoded by Paraburkholderia_fungorum_MAG_05__testmultiplegenomes.RAST.CDS.1660 or (Paraburkholderia_fungorum_MAG_05__testmultiplegenomes.RAST.CDS.2784 or Paraburkholderia_fungorum_MAG_05__testmultiplegenomes.RAST.CDS.7607).
- FAD + Isovaleryl-CoA ⇌ 3-methylbut-2-enoyl-CoA(4-) + FADH2 in the cytosol. 3-Methylbutanoyl-CoA:(acceptor) 2,3-oxidoreductase, encoded by Paraburkholderia_fungorum_MAG_05__testmultiplegenomes.RAST.CDS.5303.
- 3-methylbut-2-enoyl-CoA(4-) + ATP + Bicarbonate ⇌ trans-3-methylglutaconyl-CoA(5-) + ADP + H+ + phosphate in the cytosol. Methylcrotonyl-CoA carboxylase, encoded by Paraburkholderia_fungorum_MAG_05__testmultiplegenomes.RAST.CDS.5306 or Paraburkholderia_fungorum_MAG_05__testmultiplegenomes.RAST.CDS.5304.
- Hydroxymethylglutaryl-CoA ⇌ trans-3-methylglutaconyl-CoA(5-) + H2O in the cytosol. (S)-3-Hydroxy-3-methylglutaryl-CoA hydro-lyase, encoded by Paraburkholderia_fungorum_MAG_05__testmultiplegenomes.RAST.CDS.8160 or Paraburkholderia_fungorum_MAG_05__testmultiplegenomes.RAST.CDS.5305.
- 2 isobutyryl-CoA(4-) + O2 → 2 2-Methylprop-2-enoyl-CoA + 2 H2O in the cytosol. acyl-CoA dehydrogenase (Isobutiryl-CoA) (EC 1.3.99.2), encoded by Paraburkholderia_fungorum_MAG_05__testmultiplegenomes.RAST.CDS.2784 or Paraburkholderia_fungorum_MAG_05__testmultiplegenomes.RAST.CDS.7607.
- (R)-2,3-Dihydroxy-3-methylbutanoate → 3-methyl-2-oxobutanoate + H2O in the cytosol. dihydroxy-acid dehydratase (2,3-dihydroxy-3-methylbutanoate) (EC 4.2.1.9), encoded by Paraburkholderia_fungorum_MAG_05__testmultiplegenomes.RAST.CDS.793 or Paraburkholderia_fungorum_MAG_05__testmultiplegenomes.RAST.CDS.1259 or Paraburkholderia_fungorum_MAG_05__testmultiplegenomes.RAST.CDS.7283 or Paraburkholderia_fungorum_MAG_05__testmultiplegenomes.RAST.CDS.4634.
- 3-Carboxy-3-hydroxy-4-methylpentanoate + CoA + H+ ⇌ 3-methyl-2-oxobutanoate + Acetyl-CoA + H2O in the cytosol. 3-methyl-2-oxobutanoate synthase, encoded by Paraburkholderia_fungorum_MAG_05__testmultiplegenomes.RAST.CDS.8257 or Paraburkholderia_fungorum_MAG_05__testmultiplegenomes.RAST.CDS.8344 or Paraburkholderia_fungorum_MAG_05__testmultiplegenomes.RAST.CDS.2405.
- 2-Oxoglutarate + L-valine ⇌ 3-methyl-2-oxobutanoate + L-glutamate in the cytosol. Valine Transaminase (EC 2.6.1.42, 2.6.1.6), encoded by Paraburkholderia_fungorum_MAG_05__testmultiplegenomes.RAST.CDS.3266.
- Pyruvate + L-valine ⇌ 3-methyl-2-oxobutanoate + L-alanine in the cytosol. Valine-pyruvate aminotransferase, reversible (EC 2.6.1.66), encoded by Paraburkholderia_fungorum_MAG_05__testmultiplegenomes.RAST.CDS.4932.
- 2-Oxoglutarate + L-isoleucine ⇌ 3-methyl-2-oxopentanoate + L-glutamate in the cytosol. Isoleucine Transaminase (EC 2.6.1.42), encoded by Paraburkholderia_fungorum_MAG_05__testmultiplegenomes.RAST.CDS.3266.
- 2-Oxoglutarate + L-leucine ⇌ 4-methyl-2-oxopentanoate + L-glutamate in the cytosol. Leucine Transaminase (EC 2.6.1.42, 2.6.1.6, 2.6.1.67), encoded by Paraburkholderia_fungorum_MAG_05__testmultiplegenomes.RAST.CDS.3266.
- (R)-2,3-Dihydroxy-3-methylpentanoate → 3-methyl-2-oxopentanoate + H2O in the cytosol. Dihydroxy-acid dehydratase (2,3-dihydroxy-3-methylpentanoate) (EC 4.2.1.9), encoded by Paraburkholderia_fungorum_MAG_05__testmultiplegenomes.RAST.CDS.1259 or Paraburkholderia_fungorum_MAG_05__testmultiplegenomes.RAST.CDS.7283 or Paraburkholderia_fungorum_MAG_05__testmultiplegenomes.RAST.CDS.793 or Paraburkholderia_fungorum_MAG_05__testmultiplegenomes.RAST.CDS.4634.
- D-erythro-3-Methylmalate + NAD+ → 2-Oxobutanoate + CO2 + NADH in the cytosol. (2R,3S)-3-methylmalate:NAD+ oxidoreductase, encoded by Paraburkholderia_fungorum_MAG_05__testmultiplegenomes.RAST.CDS.2282.
- 2-Oxobutanoate + Hydroxy ethyl Thiamin diphosphate ⇌ (S)-2-Aceto-2-hydroxybutanoate + Thiamine diphosphate in the cytosol. (S)-2-Aceto-2-hydroxybutanoate pyruvate-lyase (carboxylating), encoded by Paraburkholderia_fungorum_MAG_05__testmultiplegenomes.RAST.CDS.8349 and Paraburkholderia_fungorum_MAG_05__testmultiplegenomes.RAST.CDS.8348.
- H+ + Pyruvate + Thiamine diphosphate → CO2 + Hydroxy ethyl Thiamin diphosphate in the cytosol. pyruvatethiamin diphosphate acetaldehydetransferase, encoded by (Paraburkholderia_fungorum_MAG_05__testmultiplegenomes.RAST.CDS.8349 and Paraburkholderia_fungorum_MAG_05__testmultiplegenomes.RAST.CDS.8348) or Paraburkholderia_fungorum_MAG_05__testmultiplegenomes.RAST.CDS.2522.
- S-Acetyldihydrolipoamide + Thiamine diphosphate → Hydroxy ethyl Thiamin diphosphate + lipoamide in the cytosol. Lipoamide synthase, encoded by Paraburkholderia_fungorum_MAG_05__testmultiplegenomes.RAST.CDS.2522.
- 3-Carboxy-2-hydroxy-4-methylpentanoate + NAD+ ⇌ 3-Carboxy-4-methyl-2-oxopentanoate + H+ + NADH in the cytosol. 3-isopropylmalate dehydrogenase (EC 1.1.1.85), encoded by Paraburkholderia_fungorum_MAG_05__testmultiplegenomes.RAST.CDS.2282.
- 3-Carboxy-2-hydroxy-4-methylpentanoate ⇌ 2-Isopropylmaleate + H2O in the cytosol. 3-isopropylmalate dehydratase (EC 4.2.1.33), encoded by (Paraburkholderia_fungorum_MAG_05__testmultiplegenomes.RAST.CDS.2283 or Paraburkholderia_fungorum_MAG_05__testmultiplegenomes.RAST.CDS.4655) or ((Paraburkholderia_fungorum_MAG_05__testmultiplegenomes.RAST.CDS.4655 or Paraburkholderia_fungorum_MAG_05__testmultiplegenomes.RAST.CDS.2283) and (Paraburkholderia_fungorum_MAG_05__testmultiplegenomes.RAST.CDS.4243 or Paraburkholderia_fungorum_MAG_05__testmultiplegenomes.RAST.CDS.2285 or Paraburkholderia_fungorum_MAG_05__testmultiplegenomes.RAST.CDS.4656)) or (Paraburkholderia_fungorum_MAG_05__testmultiplegenomes.RAST.CDS.4243 or Paraburkholderia_fungorum_MAG_05__testmultiplegenomes.RAST.CDS.2285 or Paraburkholderia_fungorum_MAG_05__testmultiplegenomes.RAST.CDS.4656).
- 2-Isopropylmaleate + H2O ⇌ 3-Carboxy-3-hydroxy-4-methylpentanoate in the cytosol. 2-isopropylmalate hydratase (EC 4.2.1.33), encoded by (Paraburkholderia_fungorum_MAG_05__testmultiplegenomes.RAST.CDS.2283 or Paraburkholderia_fungorum_MAG_05__testmultiplegenomes.RAST.CDS.4655) or ((Paraburkholderia_fungorum_MAG_05__testmultiplegenomes.RAST.CDS.2283 or Paraburkholderia_fungorum_MAG_05__testmultiplegenomes.RAST.CDS.4655) and (Paraburkholderia_fungorum_MAG_05__testmultiplegenomes.RAST.CDS.4243 or Paraburkholderia_fungorum_MAG_05__testmultiplegenomes.RAST.CDS.2285 or Paraburkholderia_fungorum_MAG_05__testmultiplegenomes.RAST.CDS.4656)) or (Paraburkholderia_fungorum_MAG_05__testmultiplegenomes.RAST.CDS.4243 or Paraburkholderia_fungorum_MAG_05__testmultiplegenomes.RAST.CDS.2285 or Paraburkholderia_fungorum_MAG_05__testmultiplegenomes.RAST.CDS.4656).
- (R)-2,3-Dihydroxy-3-methylbutanoate + NADP+ ⇌ (S)-2-Acetolactate + H+ + NADPH in the cytosol. ketol-acid reductoisomerase (2,3-dihydroxy-3-methylbutanoate) (EC 1.1.1.383, 1.1.1.86), encoded by Paraburkholderia_fungorum_MAG_05__testmultiplegenomes.RAST.CDS.8347.
- (R)-2,3-Dihydroxy-3-methylbutanoate + NADP+ ⇌ 2-Oxo-3-hydroxyisovalerate + H+ + NADPH in the cytosol. ketol-acid reductoisomerase (2,3-dihydroxy-3-methylbutanoate), encoded by Paraburkholderia_fungorum_MAG_05__testmultiplegenomes.RAST.CDS.8347.
- 2-methylacetoacetyl-CoA(4-) + CoA → Acetyl-CoA + Propanoyl-CoA in the cytosol. 2-Methylacetyl-CoA thiolase (EC 2.3.1.16, 2.3.1.9), encoded by (Paraburkholderia_fungorum_MAG_05__testmultiplegenomes.RAST.CDS.1675 or Paraburkholderia_fungorum_MAG_05__testmultiplegenomes.RAST.CDS.1848 or Paraburkholderia_fungorum_MAG_05__testmultiplegenomes.RAST.CDS.1754 or Paraburkholderia_fungorum_MAG_05__testmultiplegenomes.RAST.CDS.1855 or Paraburkholderia_fungorum_MAG_05__testmultiplegenomes.RAST.CDS.4016 or Paraburkholderia_fungorum_MAG_05__testmultiplegenomes.RAST.CDS.1708 or Paraburkholderia_fungorum_MAG_05__testmultiplegenomes.RAST.CDS.5185 or Paraburkholderia_fungorum_MAG_05__testmultiplegenomes.RAST.CDS.8079 or Paraburkholderia_fungorum_MAG_05__testmultiplegenomes.RAST.CDS.5749 or Paraburkholderia_fungorum_MAG_05__testmultiplegenomes.RAST.CDS.8951 or Paraburkholderia_fungorum_MAG_05__testmultiplegenomes.RAST.CDS.1854) or Paraburkholderia_fungorum_MAG_05__testmultiplegenomes.RAST.CDS.4906.
- CoA + 3-oxopropanoate + NAD+ → Acetyl-CoA + CO2 + NADH in the cytosol. methylmalonate-semialdehyde dehydrogenase (malonic semialdehyde) (EC 1.2.1, 1.2.1.18, 1.2.1.27), encoded by Paraburkholderia_fungorum_MAG_05__testmultiplegenomes.RAST.CDS.5443.
- Acetoacetate + Succinyl-CoA → Acetoacetyl-CoA + Succinate in the cytosol. 3-oxoacid CoA-transferase (Succinyl-CoA: acetoacetate) (EC 2.8.3.5), encoded by Paraburkholderia_fungorum_MAG_05__testmultiplegenomes.RAST.CDS.2327 or Paraburkholderia_fungorum_MAG_05__testmultiplegenomes.RAST.CDS.2326.

Genes: Paraburkholderia_fungorum_MAG_05__testmultiplegenomes.RAST.CDS.8347, Paraburkholderia_fungorum_MAG_05__testmultiplegenomes.RAST.CDS.5446, Paraburkholderia_fungorum_MAG_05__testmultiplegenomes.RAST.CDS.8257, Paraburkholderia_fungorum_MAG_05__testmultiplegenomes.RAST.CDS.8344, Paraburkholderia_fungorum_MAG_05__testmultiplegenomes.RAST.CDS.2405, Paraburkholderia_fungorum_MAG_05__testmultiplegenomes.RAST.CDS.8349, Paraburkholderia_fungorum_MAG_05__testmultiplegenomes.RAST.CDS.8348, Paraburkholderia_fungorum_MAG_05__testmultiplegenomes.RAST.CDS.2522, Paraburkholderia_fungorum_MAG_05__testmultiplegenomes.RAST.CDS.1660, Paraburkholderia_fungorum_MAG_05__testmultiplegenomes.RAST.CDS.2784, Paraburkholderia_fungorum_MAG_05__testmultiplegenomes.RAST.CDS.7607, Paraburkholderia_fungorum_MAG_05__testmultiplegenomes.RAST.CDS.5303, Paraburkholderia_fungorum_MAG_05__testmultiplegenomes.RAST.CDS.793, Paraburkholderia_fungorum_MAG_05__testmultiplegenomes.RAST.CDS.1259, Paraburkholderia_fungorum_MAG_05__testmultiplegenomes.RAST.CDS.7283, Paraburkholderia_fungorum_MAG_05__testmultiplegenomes.RAST.CDS.4634, Paraburkholderia_fungorum_MAG_05__testmultiplegenomes.RAST.CDS.8952, Paraburkholderia_fungorum_MAG_05__testmultiplegenomes.RAST.CDS.3806, Paraburkholderia_fungorum_MAG_05__testmultiplegenomes.RAST.CDS.2371, Paraburkholderia_fungorum_MAG_05__testmultiplegenomes.RAST.CDS.1511, Paraburkholderia_fungorum_MAG_05__testmultiplegenomes.RAST.CDS.8305, Paraburkholderia_fungorum_MAG_05__testmultiplegenomes.RAST.CDS.7760, Paraburkholderia_fungorum_MAG_05__testmultiplegenomes.RAST.CDS.1676, Paraburkholderia_fungorum_MAG_05__testmultiplegenomes.RAST.CDS.5444, Paraburkholderia_fungorum_MAG_05__testmultiplegenomes.RAST.CDS.3266, Paraburkholderia_fungorum_MAG_05__testmultiplegenomes.RAST.CDS.2282, Paraburkholderia_fungorum_MAG_05__testmultiplegenomes.RAST.CDS.2283, Paraburkholderia_fungorum_MAG_05__testmultiplegenomes.RAST.CDS.4655, Paraburkholderia_fungorum_MAG_05__testmultiplegenomes.RAST.CDS.4243, Paraburkholderia_fungorum_MAG_05__testmultiplegenomes.RAST.CDS.2285, Paraburkholderia_fungorum_MAG_05__testmultiplegenomes.RAST.CDS.4656, Paraburkholderia_fungorum_MAG_05__testmultiplegenomes.RAST.CDS.1675, Paraburkholderia_fungorum_MAG_05__testmultiplegenomes.RAST.CDS.1848, Paraburkholderia_fungorum_MAG_05__testmultiplegenomes.RAST.CDS.1754, Paraburkholderia_fungorum_MAG_05__testmultiplegenomes.RAST.CDS.1855, Paraburkholderia_fungorum_MAG_05__testmultiplegenomes.RAST.CDS.4016, Paraburkholderia_fungorum_MAG_05__testmultiplegenomes.RAST.CDS.1708, Paraburkholderia_fungorum_MAG_05__testmultiplegenomes.RAST.CDS.5185, Paraburkholderia_fungorum_MAG_05__testmultiplegenomes.RAST.CDS.8079, Paraburkholderia_fungorum_MAG_05__testmultiplegenomes.RAST.CDS.5749, Paraburkholderia_fungorum_MAG_05__testmultiplegenomes.RAST.CDS.8951, Paraburkholderia_fungorum_MAG_05__testmultiplegenomes.RAST.CDS.1854, Paraburkholderia_fungorum_MAG_05__testmultiplegenomes.RAST.CDS.4906, Paraburkholderia_fungorum_MAG_05__testmultiplegenomes.RAST.CDS.5306, Paraburkholderia_fungorum_MAG_05__testmultiplegenomes.RAST.CDS.5304, Paraburkholderia_fungorum_MAG_05__testmultiplegenomes.RAST.CDS.8160, Paraburkholderia_fungorum_MAG_05__testmultiplegenomes.RAST.CDS.5305, Paraburkholderia_fungorum_MAG_05__testmultiplegenomes.RAST.CDS.5443, Paraburkholderia_fungorum_MAG_05__testmultiplegenomes.RAST.CDS.2327, Paraburkholderia_fungorum_MAG_05__testmultiplegenomes.RAST.CDS.2326, Paraburkholderia_fungorum_MAG_05__testmultiplegenomes.RAST.CDS.4932

Subsystem: Valine, leucine, and isoleucine metabolism